Organism: Citricoccus muralis P2, genome GCF_029637705.1 (Actinomycetota); 8 of 13 orthologous groups of one pathway present.

- PanB, Ketopantoate hydroxymethyltransferase (COG0413; EC 2.1.2.11): P8192_RS08690 (WP_278156271.1, 270 aa)
  (6R)-5,10-methylene-5,6,7,8-tetrahydrofolate + 3-methyl-2-oxobutanoate + H2O = 2-dehydropantoate + (6S)-5,6,7,8-tetrahydrofolate
- PanE, Ketopantoate reductase (COG1893; EC 1.1.1.169): P8192_RS12240 (WP_278157307.1, 303 aa), P8192_RS12690 (WP_278157382.1, 313 aa)
  (R)-pantoate + NADP(+) = 2-dehydropantoate + NADPH + H(+)
- PanD, Aspartate 1-decarboxylase (COG0853; EC 4.1.1.11): P8192_RS02285 (WP_278158173.1, 155 aa)
  L-aspartate + H(+) = beta-alanine + CO2
- PanC, Pantothenate synthetase (pantoate--beta-alanine ligase, AMP-forming) (COG0414; EC 6.3.2.1): P8192_RS01190 (WP_270106632.1, 303 aa)
  (R)-pantoate + beta-alanine + ATP = (R)-pantothenate + AMP + diphosphate + H(+)
- CoaA, Pantothenate kinase (COG1072; EC 2.7.1.33): P8192_RS10440 (WP_278159799.1, 331 aa)
  (R)-pantothenate + ATP = (R)-4'-phosphopantothenate + ADP + H(+)
- CoaBC, Phosphopantothenoylcysteine synthetase (COG0452; EC 4.1.1.36;EC 6.3.2.5): P8192_RS08250 (WP_278156103.1, 413 aa)
  N-[(R)-4-phosphopantothenoyl]-L-cysteine + H(+) = (R)-4'-phosphopantetheine + CO2; (R)-4'-phosphopantothenate + L-cysteine + CTP = N-[(R)-4-phosphopantothenoyl]-L-cysteine + CMP + diphosphate + H(+)
- CoaD, Phosphopantetheine adenylyltransferase (COG0669; EC 2.7.7.3): P8192_RS06515 (WP_270105536.1, 155 aa)
  (R)-4'-phosphopantetheine + ATP + H(+) = 3'-dephospho-CoA + diphosphate
- CoaE, Dephospho-CoA kinase (COG0237; EC 2.7.1.24): P8192_RS07520 (WP_278155873.1, 205 aa)
  3'-dephospho-CoA + ATP = ADP + CoA + H(+)
Not found in this genome: GadA (COG0076), aPPS (COG1701), PanK (COG5146), PoK (COG1829), CAB4 (COG1019)

Pathway or system: Pantothenate/CoA biosynthesis.
